L-asparagine biosynthesis I

Organism: Zea mays Ki3
Source: MaizeGDB_E2P2_Ki3 E2P2 pathway table (computationally predicted pathway/genome database)

Reactions in order:
1. ATP + L-aspartate + L-glutamine + H2O => AMP + diphosphate + L-asparagine + L-glutamate + H+ (EC 6.3.5.4; ASNSYNB-RXN)
   enzyme: asparagine synthase (glutamine-hydrolyzing), encoded by Zm00029ab013800, Zm00029ab030510, Zm00029ab169010, Zm00029ab172220, Zm00029ab175220, Zm00029ab175230, Zm00029ab261290, Zm00029ab261300, Zm00029ab293920, Zm00029ab365190, Zm00029ab365200, Zm00029ab396400, Zm00029ab398380, Zm00029ab398390, Zm00029ab413830, Zm00029ab423750, Zm00029ab437230, Zm00029ab438800, Zm00029ab448900

Genes (19): Zm00029ab013800, Zm00029ab030510, Zm00029ab169010, Zm00029ab172220, Zm00029ab175220, Zm00029ab175230, Zm00029ab261290, Zm00029ab261300, Zm00029ab293920, Zm00029ab365190, Zm00029ab365200, Zm00029ab396400, Zm00029ab398380, Zm00029ab398390, Zm00029ab413830, Zm00029ab423750, Zm00029ab437230, Zm00029ab438800, Zm00029ab448900

Identifier: ASPARAGINE-BIOSYNTHESIS
Pathway class: L-asparagine Biosynthesis
Linked pathways: L-aspartate -> L-aspartate biosynthesis
Evidence in the reference record: experimental

Summary (from the reference record of this pathway):
In addition to be a building block for protein synthesis, asparagine, along with glutamate, glutamine, and aspartate are used to transport nitrogen through out the plant, and they represent 70% total free amino acids in Arabidopsis. Nitrogen is first assimilated from the soil into glutamine and glutamate via glutamine synthetase and glutamate synthase, and later into aspartate and asparagine via aspartate aminotransferase and asparagine synthetase. There are six genes in Arabidopsis that encode aspartate aminotransferase, two for the cytosolic isoform (ASP2 and ASP4), two (ASP5 and AtAAT) for the chloroplast, one (ASP1) for mitochondrial, and one (ASP3) for peroxisomal. ASP2 encodes the major cytosolic isoform. It is responsible for synthesizing the bulk of aspartate in the light, which supplies the precursor for asparagine synthesis in the dark[PMID 12068109]. The chloroplast, mitochondrial and peroxisomal isoforms, along with malate dehydrogenase, are predicted to be involved in shuttling reducing powers (NADH) between subcellular compartments via the malate-aspartate shuttle[PMID 16623902]. There are three genes in Arabidopsis encoding asparagine synthetase. ASN1 and ASN2 are the predominantly expressed genes, and they are mainly detected in the shoots. ASN1 is indicated to be involved in asparagine synthesis in the dark, for nitrogen storage and transport. ASN2 is predicted to be involved in asparagine synthesis in the light, for protein biosynthesis, or for ammonia detoxification under ammonia rich conditions[PMID 9881155].
